Pathway: Base excision repair - Leucobacter allii
KEGG pathway lall03410
Organism: Leucobacter allii (Prokaryotes > Bacteria > Actinomycetota > Leucobacter)
Projected from a reference pathway through KEGG orthologs, so not all of it need apply to this organism.
Class: Genetic Information Processing > Replication and repair

Genes:
- MUN78_04245: uracil-DNA glycosylase [K03648; EC 3.2.2.27]
- MUN78_12370: A/G-specific adenine glycosylase [K03575; EC 3.2.2.31]
- MUN78_07550: DNA-3-methyladenine glycosylase [K03652; EC 3.2.2.21]
- mutM (MUN78_08135): bifunctional DNA-formamidopyrimidine glycosylase/DNA-(apurinic or apyrimidinic site) lyase [K10563; EC 3.2.2.23, 4.2.99.18]
- MUN78_08415: Fpg/Nei family DNA glycosylase [K05522; EC 3.2.2.-, 4.2.99.18]
- MUN78_01520: helix-turn-helix domain-containing protein [K13529; EC 3.2.2.21]
- MUN78_08550: DNA-3-methyladenine glycosylase I [K01246; EC 3.2.2.20]
- MUN78_00285: exodeoxyribonuclease III [K01142; EC 3.1.11.2]
- MUN78_00290: exodeoxyribonuclease III [K01142; EC 3.1.11.2]
- polA (MUN78_06050): DNA polymerase I [K02335; EC 2.7.7.7]
- ligA (MUN78_08555): NAD-dependent DNA ligase LigA [K01972; EC 6.5.1.2]
